L-isoleucine biosynthesis in Achromobacter aloeverae

Class: Amino-acid biosynthesis. Proteins placed by automatic annotation (unreviewed entries).

Sub-pathway: 2-oxobutanoate from L-threonine
Step 1 of 1: threonine ammonia-lyase (EC 4.3.1.19). Genes: ilvA (C7R54_25275, A0A4Q1HEC2)
  L-threonine = 2-oxobutanoate + NH4(+) [RHEA:22108]

Sub-pathway: L-isoleucine from 2-oxobutanoate
Step 1 of 4: acetolactate synthase (EC 2.2.1.6). Genes: C7R54_15780 (A0A4Q1HII7), ilvB (C7R54_15775, A0A4Q1HJY0), ilvB (C7R54_11190, A0A4Q1HN13)
  2 pyruvate + H(+) = (2S)-2-acetolactate + CO2 [RHEA:25249]
Step 2 of 4: ketol-acid reductoisomerase (NADP(+)) (EC 1.1.1.86); ketol-acid reductoisomerase [NAD(P)(+)] (EC 1.1.1.383). Genes: ilvC (C7R54_15785, A0A4Q1HL51)
  (2R)-2,3-dihydroxy-3-methylbutanoate + NADP(+) = (2S)-2-acetolactate + NADPH + H(+) [RHEA:22068]
  (2R,3R)-2,3-dihydroxy-3-methylpentanoate + NADP(+) = (S)-2-ethyl-2-hydroxy-3-oxobutanoate + NADPH + H(+) [RHEA:13493]
Step 3 of 4: dihydroxy-acid dehydratase (EC 4.2.1.9). Genes: ilvD (C7R54_12820, A0A4Q1HL80)
  (2R,3R)-2,3-dihydroxy-3-methylpentanoate = (S)-3-methyl-2-oxopentanoate + H2O [RHEA:27694]
  (2R)-2,3-dihydroxy-3-methylbutanoate = 3-methyl-2-oxobutanoate + H2O [RHEA:24809]
Step 4 of 4: branched-chain-amino-acid transaminase (EC 2.6.1.42). Genes: ilvE (C7R54_27840, A0A4Q1HDQ1)
  L-valine + 2-oxoglutarate = 3-methyl-2-oxobutanoate + L-glutamate [RHEA:24813]
  L-isoleucine + 2-oxoglutarate = (S)-3-methyl-2-oxopentanoate + L-glutamate [RHEA:24801]
  L-leucine + 2-oxoglutarate = 4-methyl-2-oxopentanoate + L-glutamate [RHEA:18321]
